# Sulfur relay system - Uloborus diversus
KEGG pathway udv04122
Organism: Uloborus diversus (Eukaryotes > Animals > other Arthropods > Chelicerates)
Derived from the reference map by orthology, which does not show that the pathway is active here.
Only part of this genome's gene assignments is listed here.
Class: Genetic Information Processing > Folding, sorting and degradation

Ubiquitin and ubiquitin-like proteins (Ubls) are signalling messengers that control many cellular functions, such as cell proliferation, apoptosis, and DNA repair. It is suggested that Ub-protein modification evolved from prokaryotic sulfurtransfer systems. Molybdenum cofactor (Moco) and thiamin are sulfur-containing cofactors whose biosynthesis includes a key sulfur transfer step that uses unique sulfur carrier proteins, MoaD and ThiS. Ubiquitin, MoaD, and ThiS are all structurally related proteins whose C-termini are activated through adenylation by homologous E1-like enzymes. s2T biosynthesis may share similar chemistry with Moco and thiamin synthesis. In Saccharomyces cerevisiae, Urm1 and Uba4 function as part of a ubl protein conjugation system, though they have sequence homology to bacterial sulfur-transfer enzymes and the ability to function in sulfur transfer.

## Interactions and regulation (reference wiring, genes placed by orthology)
- Ctu1 activates Ctu2.
- 129233103 [iscS] activates Uba4.
- Urm1 activates Uba4.
- 129234352 [MOCS2B] binds Uba4.

## Genes
- 129234352: molybdopterin synthase catalytic subunit-like [K03635; EC 2.8.1.12]
- 129233103: cysteine desulfurase-like [K04487; EC 2.8.1.7]
- Uba4 (129221106): adenylyltransferase and sulfurtransferase MOCS3-like [K11996; EC 2.7.7.80, 2.8.1.11]
- Urm1 (129226021): ubiquitin related modifier 1 [K12161]
- Ctu1 (129217663): cytoplasmic tRNA 2-thiolation protein 1 [K14168; EC 2.7.7.-]
- Ctu2 (129220493): cytoplasmic tRNA 2-thiolation protein 2 [K14169]
